L-methionine biosynthesis via de novo pathway in Halpernia humi

Class: Amino-acid biosynthesis. Proteins placed by automatic annotation (unreviewed entries).

Sub-pathway: L-homocysteine from O-succinyl-L-homoserine
Step 1 of 1. Genes: metZ (SAMN05421847_2597, A0A1H6AY90)
  O-succinyl-L-homoserine + hydrogen sulfide = L-homocysteine + succinate [RHEA:27826]

Sub-pathway: L-homoserine from L-aspartate
Step 1 of 3: aspartate kinase (EC 2.7.2.4). Genes: SAMN05421847_1788 (A0A1H5YPJ3)
  L-aspartate + ATP = 4-phospho-L-aspartate + ADP [RHEA:23776]
Step 1 of 3: aspartate kinase (EC 2.7.2.4); homoserine dehydrogenase (EC 1.1.1.3). Genes: SAMN05421847_0833 (A0A1H5UMU9)
  L-aspartate + ATP = 4-phospho-L-aspartate + ADP [RHEA:23776]
  L-homoserine + NAD(+) = L-aspartate 4-semialdehyde + NADH + H(+) [RHEA:15757]
  L-homoserine + NADP(+) = L-aspartate 4-semialdehyde + NADPH + H(+) [RHEA:15761]
Step 2 of 3: aspartate-semialdehyde dehydrogenase (EC 1.2.1.11). Genes: asd (SAMN05421847_1612, A0A1H5Y0B2)
  L-aspartate 4-semialdehyde + phosphate + NADP(+) = 4-phospho-L-aspartate + NADPH + H(+) [RHEA:24284]

Sub-pathway: L-methionine from L-homocysteine (MetH route)
Step 1 of 1: methionine synthase (EC 2.1.1.13). Genes: SAMN05421847_2865 (A0A1H6BG03)
  (6S)-5-methyl-5,6,7,8-tetrahydrofolate + L-homocysteine = (6S)-5,6,7,8-tetrahydrofolate + L-methionine [RHEA:11172]

Sub-pathway: O-acetyl-L-homoserine from L-homoserine
Step 1 of 1: homoserine O-acetyltransferase (EC 2.3.1.31). Genes: metXA (SAMN05421847_0945, A0A1H5UVM5)
  L-homoserine + acetyl-CoA = O-acetyl-L-homoserine + CoA [RHEA:13701]

Not placed at a step:
Other members. Genes: SAMN05421847_0944 (A0A1H5UW20)
